Purine nucleoside salvage in Plasmodium yoelii 17X

Class: Purine metabolism. Proteins placed by automatic annotation (unreviewed entries).

Member: adenosine deaminase (EC 3.5.4.4). Genes: YYC_03659 (V7PKP5)
  adenosine + H2O + H(+) = inosine + NH4(+) [RHEA:24408]
